A KEGG organism pathway
Organism: Moraxella cuniculi (Prokaryotes > Bacteria > other Gammaproteobacteria > Moraxella)
Genes are placed on KEGG's reference pathway by orthology. The organism may not use every step.

Reactions:
* L-Leucine <=> 4-Methyl-2-oxopentanoate. L-Leucine + 2-Oxoglutarate <=> 4-Methyl-2-oxopentanoate + L-Glutamate (R01090, EC 2.6.1.42). Catalysed by branched-chain amino acid aminotransferase: ilvE (NCTC10297_01186).
* Enzyme N6-(dihydrolipoyl)lysine => Enzyme N6-(lipoyl)lysine. Enzyme N6-(dihydrolipoyl)lysine + NAD+ <=> Enzyme N6-(lipoyl)lysine + NADH + H+ (R07618, EC 1.8.1.4). Catalysed by dihydrolipoyl dehydrogenase: lpd (NCTC10297_00455).
* 2-Methylbut-2-enoyl-CoA => (2S,3S)-3-Hydroxy-2-methylbutanoyl-CoA. (2S,3S)-3-Hydroxy-2-methylbutanoyl-CoA <=> 2-Methylbut-2-enoyl-CoA + H2O (R04204, EC 4.2.1.17). Catalysed by 3-hydroxyacyl-CoA dehydrogenase / enoyl-CoA hydratase / 3-hydroxybutyryl-CoA epimerase / enoyl-CoA isomerase: fadB (NCTC10297_00567).
* (2S,3S)-3-Hydroxy-2-methylbutanoyl-CoA <=> 2-Methylacetoacetyl-CoA. (2S,3S)-3-Hydroxy-2-methylbutanoyl-CoA + NAD+ <=> 2-Methylacetoacetyl-CoA + NADH + H+ (R04203, EC 1.1.1.35). Catalysed by 3-hydroxyacyl-CoA dehydrogenase / enoyl-CoA hydratase / 3-hydroxybutyryl-CoA epimerase / enoyl-CoA isomerase: fadB.
* 2-Methylacetoacetyl-CoA => Propanoyl-CoA + Acetyl-CoA. Propanoyl-CoA + Acetyl-CoA <=> CoA + 2-Methylacetoacetyl-CoA (R00927, EC 2.3.1.16). Catalysed by acetyl-CoA acyltransferase: fadA (NCTC10297_00568).
* Acetyl-CoA <=> Acetoacetyl-CoA. 2 Acetyl-CoA <=> CoA + Acetoacetyl-CoA (R00238, EC 2.3.1.16, 2.3.1.9). Catalysed by acetyl-CoA C-acetyltransferase: fadI (NCTC10297_01997); acetyl-CoA acyltransferase: fadA.
* 2-Methylprop-2-enoyl-CoA => (S)-3-Hydroxyisobutyryl-CoA. 2-Methylprop-2-enoyl-CoA + H2O <=> (S)-3-Hydroxyisobutyryl-CoA (R04224, EC 4.2.1.17). Catalysed by 3-hydroxyacyl-CoA dehydrogenase / enoyl-CoA hydratase / 3-hydroxybutyryl-CoA epimerase / enoyl-CoA isomerase: fadB.
* 3-Methylcrotonyl-CoA <=> 3-Hydroxyisovaleryl-CoA. 3-Hydroxyisovaleryl-CoA <=> 3-Methylcrotonyl-CoA + H2O (R04137, EC 4.2.1.17). Catalysed by 3-hydroxyacyl-CoA dehydrogenase / enoyl-CoA hydratase / 3-hydroxybutyryl-CoA epimerase / enoyl-CoA isomerase: fadB.
* L-Valine <=> 3-Methyl-2-oxobutanoic acid. L-Valine + 2-Oxoglutarate <=> 3-Methyl-2-oxobutanoic acid + L-Glutamate (R01214, EC 2.6.1.42). Catalysed by branched-chain amino acid aminotransferase: ilvE.
* L-Isoleucine <=> (S)-3-Methyl-2-oxopentanoic acid. L-Isoleucine + 2-Oxoglutarate <=> (S)-3-Methyl-2-oxopentanoic acid + L-Glutamate (R02199, EC 2.6.1.42). Catalysed by branched-chain amino acid aminotransferase: ilvE.

The pathway described above: Valine, leucine and isoleucine degradation - Moraxella cuniculi
KEGG pathway mcun00280
Class: Metabolism > Amino acid metabolism
